LPS O-antigen biosynthesis in Oleiagrimonas soli

Class: Bacterial outer membrane biogenesis. Proteins placed by automatic annotation (unreviewed entries).

Member: dTDP-4-dehydrorhamnose reductase (EC 1.1.1.133). Genes: LF63_0103115 (A0A099CY17)
  dTDP-beta-L-rhamnose + NADP(+) = dTDP-4-dehydro-beta-L-rhamnose + NADPH + H(+) [RHEA:21796]
